3-deoxy-D-manno-octulosonate biosynthesis in Pseudomonas protegens CHA0

Class: Carbohydrate biosynthesis. Proteins placed by automatic annotation (unreviewed entries).

Sub-pathway: 3-deoxy-D-manno-octulosonate from D-ribulose 5-phosphate
Step 2 of 3: 3-deoxy-8-phosphooctulonate synthase (EC 2.5.1.55). Genes: kdsA (PFLCHA0_c12160, A0A2C9EHD0)
  D-arabinose 5-phosphate + phosphoenolpyruvate + H2O = 3-deoxy-alpha-D-manno-2-octulosonate-8-phosphate + phosphate [RHEA:14053]
